One subsystem of AGORA2 Erysipelatoclostridium ramosum ERR1203924, a genome-scale metabolic model of Erysipelatoclostridium ramosum ERR1203924, version 2.01: 8 reactions and 6 genes.

- 5-amino-1-(5-phospho-D-ribosyl)imidazole + H2O → 4-Amino-5-hydroxymethyl-2-methylpyrimidine + glycolaldehyde + 0.5 O2 + phosphate in the cytosol. 4-amino-5-hydroxymethyl-2-methylpyrimidine synthetase, encoded by ERR1203924.contigs.RAST.CDS.361.
- 4-Amino-5-hydroxymethyl-2-methylpyrimidine + ATP → 4-Amino-2-methyl-5-phosphomethylpyrimidine + ADP + H+ in the cytosol. hydroxymethylpyrimidine kinase (ATP) (EC 2.7.1.49), encoded by ERR1203924.contigs.RAST.CDS.1246.
- 4-Amino-2-methyl-5-phosphomethylpyrimidine + ATP → 2-Methyl-4-amino-5-hydroxymethylpyrimidine diphosphate + ADP in the cytosol. phosphomethylpyrimidine kinase (EC 2.7.4.7), encoded by ERR1203924.contigs.RAST.CDS.1246.
- 2-Methyl-4-amino-5-hydroxymethylpyrimidine diphosphate + 4-Methyl-5-(2-phosphoethyl)-thiazole + H+ → Diphosphate + Thiamin monophosphate in the cytosol. thiamine-phosphate diphosphorylase (EC 2.5.1.3), encoded by ERR1203924.contigs.RAST.CDS.1248.
- 5-amino-1-(5-phospho-D-ribosyl)imidazole + H2O + NAD+ → 4-Amino-2-methyl-5-phosphomethylpyrimidine + 2 Formate + 3 H+ + NADH in the cytosol. 4-amino-2-methyl-5-phosphomethylpyrimidine synthetase, no gene assigned.
- 4-Methyl-5-(2-hydroxyethyl)-thiazole + ATP → 4-Methyl-5-(2-phosphoethyl)-thiazole + ADP + H+ in the cytosol. hydroxyethylthiazole kinase (EC 2.7.1.50), encoded by ERR1203924.contigs.RAST.CDS.1249.
- ATP + L-cysteine + 1-deoxy-D-xylulose 5-phosphate + L-tyrosine → 4-Hydroxy-benzyl alcohol + 4-Methyl-5-(2-phosphoethyl)-thiazole + L-alanine + AMP + CO2 + H2O + H+ + Diphosphate in the cytosol. thiazole phosphate synthesis, encoded by unknown genes and ERR1203924.contigs.RAST.CDS.1539.
- ATP + Thiamin → AMP + H+ + Thiamine diphosphate in the cytosol. Thiamin Pyrophosphokinase (Ec 2.7.6.2), encoded by ERR1203924.contigs.RAST.CDS.928.

Genes: ERR1203924.contigs.RAST.CDS.361, ERR1203924.contigs.RAST.CDS.1249, ERR1203924.contigs.RAST.CDS.1246, ERR1203924.contigs.RAST.CDS.1539, ERR1203924.contigs.RAST.CDS.928, ERR1203924.contigs.RAST.CDS.1248

Subsystem: Thiamine metabolism